Chlorella Ohadii GEM (fayazsoleymani/c_ohadii_GEM): heme b biosynthesis I (aerobic)
Organism: Chlorella ohadii
3 reactions and 3 genes.
The model file names no subsystems; reactions are grouped by the subsystem or pathway that their identifiers have in BiGG, VMH, KEGG or MetaCyc, so a group may be only a fragment of its pathway.

reaction | equation | compartment | EC | gene rule | PMID
GLUTAMIDOTRANS-RXN: imidazole-glycerol-phosphate synthase;imidazole glycerol phosphate synthase | phosphoribulosylformimino-AICAR-phosphate [chloroplast] + L-glutamine [chloroplast] + 1.51677e-05 prot_KAI7840864.1 [0] => D-erythro-1-(imidazol-4-yl)-glycerol 3-phosphate [chloroplast] + H+ [chloroplast] + L-glutamate [chloroplast] + 5-amino-1-(5-phospho-D-ribosyl)imidazole-4-carboxamide [chloroplast] | several | 4.3.2.10 | KAI7840722.1 | -
RXN-9989: N-acetylneuraminate-9-phosphate phosphatase | N-acetyl-beta-neuraminate 9-phosphate + H2O => N-acetyl-beta-neuraminate + phosphate | cytoplasm | 3.1.3.29 | KAI7844832.1 | -
RXNQT-4171: methylthioalkylmalate dehydrogenase | NAD+ [mitochondrion] + 3-[(5'-methylsulfanyl)pentyl]malate [mitochondrion] + 1.01336e-05 prot_KAI7842066.1 [0] => CO2 [mitochondrion] + NADH [mitochondrion] + 8-(methylsulfanyl)-2-oxooctanoate [mitochondrion] | several | 1.1.1.85 | KAI7839151.1 | -

Genes: KAI7840722.1, KAI7844832.1, KAI7839151.1